Aminoacyl-tRNA biosynthesis - Exiguobacterium alkaliphilum
KEGG pathway eap00970
Organism: Exiguobacterium alkaliphilum (Prokaryotes > Bacteria > Bacilli > Exiguobacterium)
Genes are placed on KEGG's reference pathway by orthology. The organism may not use every step.
Class: Genetic Information Processing > Translation

## Reactions
  L-Tyrosine => L-Tyrosyl-tRNA(Tyr). ATP + L-Tyrosine + tRNA(Tyr) <=> AMP + Diphosphate + L-Tyrosyl-tRNA(Tyr) (R02918, EC 6.1.1.1). Catalysed by tyrosyl-tRNA synthetase: KB235_06970.
  L-Alanine => L-Alanyl-tRNA. ATP + L-Alanine + tRNA(Ala) <=> AMP + Diphosphate + L-Alanyl-tRNA (R03038, EC 6.1.1.7). Catalysed by alanyl-tRNA synthetase: alaS (KB235_11830), KB235_14205.
  L-Arginine => L-Arginyl-tRNA(Arg). ATP + L-Arginine + tRNA(Arg) <=> AMP + Diphosphate + L-Arginyl-tRNA(Arg) (R03646, EC 6.1.1.19). Catalysed by arginyl-tRNA synthetase: KB235_00295.
  L-Asparagine => L-Asparaginyl-tRNA(Asn). ATP + L-Asparagine + tRNA(Asn) <=> AMP + Diphosphate + L-Asparaginyl-tRNA(Asn) (R03648, EC 6.1.1.22). Catalysed by asparaginyl-tRNA synthetase: asnS (KB235_10310).
  L-Asparaginyl-tRNA(Asn) => L-Aspartyl-tRNA(Asn). L-Asparaginyl-tRNA(Asn) + L-Glutamate + Orthophosphate + ADP <=> L-Aspartyl-tRNA(Asn) + L-Glutamine + ATP + H2O (R04212, EC 6.3.5.6). Catalysed by aspartyl-tRNA(Asn)/glutamyl-tRNA(Gln) amidotransferase subunit A: gatA (KB235_05585); aspartyl-tRNA(Asn)/glutamyl-tRNA(Gln) amidotransferase subunit B: gatB (KB235_05590); aspartyl-tRNA(Asn)/glutamyl-tRNA(Gln) amidotransferase subunit C: gatC (KB235_05580).
  L-Cysteine => L-Cysteinyl-tRNA(Cys). ATP + L-Cysteine + tRNA(Cys) <=> AMP + Diphosphate + L-Cysteinyl-tRNA(Cys) (R03650, EC 6.1.1.16). Catalysed by cysteinyl-tRNA synthetase: cysS (KB235_02220).
  L-Glutamate => L-Glutamyl-tRNA(Gln). ATP + L-Glutamate + tRNA(Gln) <=> AMP + Diphosphate + L-Glutamyl-tRNA(Gln) (R03651, EC 6.1.1.24). Catalysed by nondiscriminating glutamyl-tRNA synthetase: KB235_02210.
  Glutaminyl-tRNA => L-Glutamyl-tRNA(Gln). Glutaminyl-tRNA + L-Glutamate + Orthophosphate + ADP <=> L-Glutamyl-tRNA(Gln) + L-Glutamine + ATP + H2O (R03905, EC 6.3.5.7). Catalysed by aspartyl-tRNA(Asn)/glutamyl-tRNA(Gln) amidotransferase subunit A: gatA; aspartyl-tRNA(Asn)/glutamyl-tRNA(Gln) amidotransferase subunit B: gatB; aspartyl-tRNA(Asn)/glutamyl-tRNA(Gln) amidotransferase subunit C: gatC.
  Glycine => Glycyl-tRNA(Gly). ATP + Glycine + tRNA(Gly) <=> AMP + Diphosphate + Glycyl-tRNA(Gly) (R03654, EC 6.1.1.14). Catalysed by glycyl-tRNA synthetase alpha chain: glyQ (KB235_07465); glycyl-tRNA synthetase beta chain: KB235_07470.
  L-Histidine => L-Histidyl-tRNA(His). ATP + L-Histidine + tRNA(His) <=> AMP + Diphosphate + L-Histidyl-tRNA(His) (R03655, EC 6.1.1.21). Catalysed by histidyl-tRNA synthetase: KB235_11930.
  L-Isoleucine => L-Isoleucyl-tRNA(Ile). ATP + L-Isoleucine + tRNA(Ile) <=> AMP + Diphosphate + L-Isoleucyl-tRNA(Ile) (R03656, EC 6.1.1.5). Catalysed by isoleucyl-tRNA synthetase: ileS (KB235_11190).
  L-Leucine => L-Leucyl-tRNA. ATP + L-Leucine + tRNA(Leu) <=> AMP + Diphosphate + L-Leucyl-tRNA (R03657, EC 6.1.1.4). Catalysed by leucyl-tRNA synthetase: KB235_06775.
  L-Lysine => L-Lysyl-tRNA. ATP + L-Lysine + tRNA(Lys) <=> AMP + Diphosphate + L-Lysyl-tRNA (R03658, EC 6.1.1.6). Catalysed by lysyl-tRNA synthetase, class II: lysS (KB235_02150).
  L-Methionine => L-Methionyl-tRNA. ATP + L-Methionine + tRNA(Met) <=> AMP + Diphosphate + L-Methionyl-tRNA (R03659, EC 6.1.1.10). Catalysed by methionyl-tRNA synthetase: metG (KB235_01980).
  L-Methionyl-tRNA + 10-Formyltetrahydrofolate <=> Tetrahydrofolate + N-Formylmethionyl-tRNA (R03940, EC 2.1.2.9). Catalysed by methionyl-tRNA formyltransferase: fmt (KB235_11090).
  L-Phenylalanine => L-Phenylalanyl-tRNA(Phe). ATP + L-Phenylalanine + tRNA(Phe) <=> AMP + Diphosphate + L-Phenylalanyl-tRNA(Phe) (R03660, EC 6.1.1.20). Catalysed by phenylalanyl-tRNA synthetase alpha chain: pheS (KB235_07230); phenylalanyl-tRNA synthetase beta chain: KB235_07235.
  L-Proline => L-Prolyl-tRNA(Pro). ATP + L-Proline + tRNA(Pro) <=> AMP + Diphosphate + L-Prolyl-tRNA(Pro) (R03661, EC 6.1.1.15). Catalysed by prolyl-tRNA synthetase: KB235_10675.
  L-Serine => L-Seryl-tRNA(Ser). ATP + L-Serine + tRNA(Ser) <=> AMP + Diphosphate + L-Seryl-tRNA(Ser) (R03662, EC 6.1.1.11). Catalysed by seryl-tRNA synthetase: serS (KB235_01775).
  L-Threonine => L-Threonyl-tRNA(Thr). ATP + L-Threonine + tRNA(Thr) <=> AMP + Diphosphate + L-Threonyl-tRNA(Thr) (R03663, EC 6.1.1.3). Catalysed by threonyl-tRNA synthetase: thrS (KB235_07175).
  L-Tryptophan => L-Tryptophanyl-tRNA(Trp). ATP + L-Tryptophan + tRNA(Trp) <=> AMP + Diphosphate + L-Tryptophanyl-tRNA(Trp) (R03664, EC 6.1.1.2). Catalysed by tryptophanyl-tRNA synthetase: trpS (KB235_11765).
  L-Valine => L-Valyl-tRNA(Val). ATP + L-Valine + tRNA(Val) <=> AMP + Diphosphate + L-Valyl-tRNA(Val) (R03665, EC 6.1.1.9). Catalysed by valyl-tRNA synthetase: KB235_12220.
  L-Aspartate => L-Aspartyl-tRNA(Asp). tRNA(Asp) + L-Aspartate + ATP <=> L-Aspartyl-tRNA(Asp) + Diphosphate + AMP (R05577, EC 6.1.1.12). Catalysed by aspartyl-tRNA synthetase: aspS (KB235_11925).
  L-Glutamate => L-Glutamyl-tRNA(Glu). tRNA(Glu) + L-Glutamate + ATP <=> L-Glutamyl-tRNA(Glu) + Diphosphate + AMP (R05578, EC 6.1.1.24). Catalysed by nondiscriminating glutamyl-tRNA synthetase: KB235_02210.
  L-Serine => L-Seryl-tRNA(Sec). ATP + L-Serine + tRNA(Sec) <=> AMP + Diphosphate + L-Seryl-tRNA(Sec) (R08218, EC 6.1.1.11). Catalysed by seryl-tRNA synthetase: serS.

## Other genes on the map
  KB235_02570: tRNA-Ala [K14218]
  KB235_01915: tRNA-Ala [K14218]
  KB235_02520: tRNA-Ala [K14218]
  KB235_14405: tRNA-Ala [K14218]
  KB235_08655: tRNA-Ala [K14218]
  KB235_06205: tRNA-Arg [K14219]
  KB235_00025: tRNA-Arg [K14219]
  KB235_01895: tRNA-Arg [K14219]
  KB235_14415: tRNA-Arg [K14219]
  KB235_00065: tRNA-Asn [K14220]
  KB235_02535: tRNA-Asn [K14220]
  KB235_13295: tRNA-Asn [K14220]
  KB235_00045: tRNA-Asp [K14221]
  KB235_01855: tRNA-Asp [K14221]
  KB235_13275: tRNA-Asp [K14221]
  KB235_13240: tRNA-Cys [K14222]
  KB235_00040: tRNA-Gln [K14223]
  KB235_13250: tRNA-Gln [K14223]
  KB235_00055: tRNA-Glu [K14224]
  KB235_02080: tRNA-Glu [K14224]
  KB235_02540: tRNA-Glu [K14224]
  KB235_13285: tRNA-Glu [K14224]
  KB235_01885: tRNA-Gly [K14225]
  KB235_02565: tRNA-Gly [K14225]
  KB235_13245: tRNA-Gly [K14225]
  KB235_13215: tRNA-Gly [K14225]
  KB235_13890: tRNA-Gly [K14225]
  KB235_13895: tRNA-Gly [K14225]
  KB235_01870: tRNA-His [K14226]
  KB235_13255: tRNA-His [K14226]
  KB235_00020: tRNA-Ile [K14227]
  KB235_01910: tRNA-Ile [K14227]
  KB235_02515: tRNA-Ile [K14227]
  KB235_01880: tRNA-Leu [K14228]
  KB235_13235: tRNA-Leu [K14228]
  KB235_14420: tRNA-Leu [K14228]
  KB235_00030: tRNA-Leu [K14228]
  KB235_01890: tRNA-Leu [K14228]
  KB235_01875: tRNA-Lys [K14229]
  KB235_00035: tRNA-Lys [K14229]
  KB235_02560: tRNA-Lys [K14229]
  KB235_02075: tRNA-Met [K14230]
  KB235_07600: tRNA-Met [K14230]
  KB235_13280: tRNA-Met [K14230]
  KB235_14955: tRNA-Met [K14230]
  KB235_14960: tRNA-Met [K14230]
  KB235_01860: tRNA-Phe [K14231]
  KB235_13270: tRNA-Phe [K14231]
  KB235_14410: tRNA-Pro [K14232]
  KB235_01900: tRNA-Pro [K14232]
  KB235_13290: tRNA-Ser [K14233]
  KB235_01780: tRNA-Ser [K14233]
  KB235_01785: tRNA-Ser [K14233]
  KB235_00060: tRNA-Ser [K14233]
  KB235_01790: tRNA-Ser [K14233]
  KB235_01865: tRNA-Thr [K14234]
  KB235_02550: tRNA-Thr [K14234]
  KB235_14425: tRNA-Thr [K14234]
  KB235_09710: tRNA-Thr [K14234]
  KB235_13260: tRNA-Trp [K14235]
  KB235_02555: tRNA-Tyr [K14236]
  KB235_13265: tRNA-Tyr [K14236]
  KB235_00050: tRNA-Val [K14237]
  KB235_14020: tRNA-Val [K14237]
  KB235_02545: tRNA-Val [K14237]
  KB235_14430: tRNA-Val [K14237]
